Organism: Rugosimonospora africana. Proteins placed by automatic annotation (unreviewed entries).

Member: aldose 1-epimerase (EC 5.1.3.3). Genes: galM_2 (Raf01_70050, A0A8J3QZP1), Raf01_65730 (A0A8J3VU61)
  alpha-D-glucose = beta-D-glucose [RHEA:10264]

Pathway: hexose metabolism (carbohydrate metabolism) in Rugosimonospora africana.
